Carbohydrate-active enzymes of one genome, by CAZy family (locus or protein name [GenBank protein]).
Glycoside Hydrolases (GH) in 53 proteins; GlycosylTransferases (GT) in 44 proteins; Polysaccharide Lyases (PL) in 3 proteins; Carbohydrate Esterases (CE) in 3 proteins; Carbohydrate-Binding Modules (CBM) in 11 proteins

GH1
  D9980_23140 [AYM93226.1]
  D9980_19770 [AYM92624.1]
  D9980_07435 [AYM90428.1]
  D9980_19095 [AYM92501.1]
  D9980_06395 [AYM90240.1]
GH2
  D9980_05185 [AYM90026.1]
GH3
  D9980_07120 [AYM90370.1]
  D9980_02255 (BglX) [AYM89491.1]
  D9980_23250 [AYM93246.1]
  D9980_00900 [AYM89245.1]
  D9980_05040 [AYM89999.1]
GH4
  D9980_21835 [AYM92991.1]
  D9980_10780 [AYM91031.1]
GH8
  D9980_18925 [AYM94036.1]
  D9980_02640 [AYM89562.1]
GH13
  D9980_02340 [AYM89506.1]
  D9980_19820 [AYM92634.1]
  D9980_23255 (TreC) [AYM93247.1]
  D9980_10250 [AYM90936.1]
GH18
  D9980_08355 [AYM90596.1]
GH20
  D9980_23275 [AYM93251.1]
  D9980_01580 [AYM89367.1]
GH23
  D9980_05820 [AYM90138.1]
  D9980_13675 (MltF) [AYM91543.1]
  D9980_24130 [AYM94082.1]
  D9980_16185 (MltC) [AYM91984.1]
  D9980_16475 [AYM92034.1]
GH23+CBM50+CBM50
  D9980_25765 [AYM93691.1]
GH24
  D9980_25625 [AYM93669.1]
  D9980_05370 [AYM93894.1]
GH31
  D9980_14210 [AYM91638.1]
  D9980_13420 [AYM91497.1]
GH32
  D9980_02695 [AYM89572.1]
GH32+CBM38+GH32
  D9980_11345 [AYM91129.1]
GH36
  D9980_19785 [AYM92627.1]
GH38
  D9980_23865 [AYM93356.1]
GH43
  D9980_15815 [AYM91920.1]
GH73
  D9980_09845 (FlgJ) [AYM90865.1]
GH77
  D9980_21615 [AYM92949.1]
GH102
  D9980_14665 [AYM91717.1]
GH103
  D9980_08515 [AYM90625.1]
  D9980_25480 [AYM93646.1]
GH123
  D9980_07465 [AYM90434.1]
GH130
  D9980_10255 [AYM90937.1]
GH171
  D9980_00890 [AYM89243.1]
GH186
  D9980_04770 [AYM89948.1]
GHnc
  D9980_04960 (MltG) [AYM89984.1]
GT2
  D9980_09310 [AYM90767.1]
  D9980_03300 [AYM89681.1]
  D9980_13385 [AYM91491.1]
  D9980_02620 (BcsA) [AYM89558.1]
  D9980_03305 [AYM89682.1]
  D9980_04775 (MdoH) [AYM89949.1]
  D9980_18935 [AYM92476.1]
  D9980_05930 [AYM90156.1]
  D9980_03250 [AYM89672.1]
  D9980_20530 [AYM92760.1]
  D9980_20570 [AYM92767.1]
GT4
  D9980_20550 [AYM92764.1]
  D9980_03365 [AYM89693.1]
  D9980_20580 [AYM92769.1]
  D9980_03370 [AYM89694.1]
  D9980_20545 [AYM92763.1]
GT4+GT4
  D9980_03350 [AYM89690.1]
GT5
  D9980_21550 (GlgA) [AYM92938.1]
GT9
  D9980_20540 [AYM92762.1]
  D9980_20565 [AYM92766.1]
  D9980_04195 (RfaQ) [AYM89844.1]
  D9980_20590 (RfaF) [AYM92770.1]
  D9980_20555 (RfaQ) [AYM92765.1]
GT19
  D9980_14475 [AYM91682.1]
GT26
  D9980_18810 [AYM92454.1]
GT28
  D9980_24580 (MurG) [AYM93483.1]
GT30
  D9980_20535 [AYM92761.1]
GT35
  D9980_21555 [AYM92939.1]
  D9980_21610 [AYM92948.1]
GT51
  D9980_14585 (PbpC) [AYM91703.1]
  D9980_17025 [AYM92138.1]
  D9980_21730 [AYM92971.1]
  D9980_15580 [AYM91878.1]
GT56
  D9980_18820 [AYM92456.1]
GT83
  D9980_05945 [AYM90158.1]
GT84+GH189+GH94
  D9980_11620 [AYM91176.1]
GT108
  D9980_10260 [AYM90938.1]
GT119
  D9980_24575 (FtsW) [AYM93482.1]
  D9980_01330 (RodA) [AYM89328.1]
GT120
  D9980_18815 [AYM92455.1]
GT121
  D9980_20575 [AYM92768.1]
  D9980_04190 [AYM89843.1]
  D9980_19350 [AYM92549.1]
GTnc
  D9980_03270 [AYM89676.1]
PL1
  D9980_02400 [AYM89518.1]
PL17
  D9980_04505 (fragment) [AYM89902.1]
PL22
  D9980_11850 [AYM91216.1]
CE9
  D9980_21185 [AYM92877.1]
  D9980_01495 [AYM89353.1]
CE11
  D9980_24610 [AYM93489.1]
CBM34+GH13
  D9980_26490 [AYM93825.1]
CBM41+CBM48+GH13
  D9980_11330 (PulA) [AYM91126.1]
CBM48+GH13
  D9980_21540 (GlgX) [AYM92936.1]
  D9980_21535 (GlgB) [AYM92935.1]
CBM50
  D9980_09470 (LysM) [AYM90797.1]
  D9980_08705 (MepM) [AYM90658.1]
  D9980_25140 (NlpD) [AYM93585.1]
CBM50+CBM50
  D9980_22710 (AmiB) (fragment) [AYM93145.1]

Together, these records describe Serratia sp. 3ACOL1.